# Chromatin organisation > DNA methylation > RNA-directed DNA methylation (RdDM) pathway > auxiliary factor (MORC)

Organism: Tripterygium wilfordii
Source: MapMan bin assignment (PLAZA 5.0)

Genes assigned to this bin (6):
TWI14G0070, TWI14G0729, TWI18G0596, TWI39G0780, TWI39G0850, TWI73G1052

Identifier: 12.5.1.2
Parent bin: Chromatin organisation > DNA methylation > RNA-directed DNA methylation (RdDM) pathway
